MapMan bin: RNA processing > pre-mRNA splicing > U1/U2/U4/U5-associated Sm accessory ribonucleoprotein complex
Species: Cenchrus purpureus
Database: MapMan bin assignment (PLAZA 5.0)
Identifier: 16.2.2
Parent bin: RNA processing > pre-mRNA splicing
Child terms with annotated genes: RNA processing > pre-mRNA splicing > U1/U2/U4/U5-associated Sm accessory ribonucleoprotein complex > component Sm-B (2); RNA processing > pre-mRNA splicing > U1/U2/U4/U5-associated Sm accessory ribonucleoprotein complex > component Sm-D1 (4); RNA processing > pre-mRNA splicing > U1/U2/U4/U5-associated Sm accessory ribonucleoprotein complex > component Sm-D2 (10); RNA processing > pre-mRNA splicing > U1/U2/U4/U5-associated Sm accessory ribonucleoprotein complex > component Sm-D3 (5); RNA processing > pre-mRNA splicing > U1/U2/U4/U5-associated Sm accessory ribonucleoprotein complex > component Sm-E (2); RNA processing > pre-mRNA splicing > U1/U2/U4/U5-associated Sm accessory ribonucleoprotein complex > component Sm-F (4); RNA processing > pre-mRNA splicing > U1/U2/U4/U5-associated Sm accessory ribonucleoprotein complex > component Sm-G (4)

RNA processing > pre-mRNA splicing > U1/U2/U4/U5-associated Sm accessory ribonucleoprotein complex > component Sm-B (2):
- GWHGAORA046775
- GWHGAORA010172

RNA processing > pre-mRNA splicing > U1/U2/U4/U5-associated Sm accessory ribonucleoprotein complex > component Sm-D1 (4):
GWHGAORA024181, GWHGAORA022645, GWHGAORA059629, GWHGAORA061970

RNA processing > pre-mRNA splicing > U1/U2/U4/U5-associated Sm accessory ribonucleoprotein complex > component Sm-D2 (10):
- GWHGAORA004661
- GWHGAORA004761
- GWHGAORA022226
- GWHGAORA022257
- GWHGAORA029947
- GWHGAORA029994
- GWHGAORA039632
- GWHGAORA039669
- GWHGAORA046371
- GWHGAORA062345

RNA processing > pre-mRNA splicing > U1/U2/U4/U5-associated Sm accessory ribonucleoprotein complex > component Sm-D3 (5):
- GWHGAORA055247
- GWHGAORA026890
- GWHGAORA014826
- GWHGAORA055261
- GWHGAORA057905

RNA processing > pre-mRNA splicing > U1/U2/U4/U5-associated Sm accessory ribonucleoprotein complex > component Sm-E (2):
GWHGAORA013180 GWHGAORA035803

RNA processing > pre-mRNA splicing > U1/U2/U4/U5-associated Sm accessory ribonucleoprotein complex > component Sm-F (4):
GWHGAORA058511 GWHGAORA015538 GWHGAORA014802 GWHGAORA014796

RNA processing > pre-mRNA splicing > U1/U2/U4/U5-associated Sm accessory ribonucleoprotein complex > component Sm-G (4):
GWHGAORA027883, GWHGAORA049526, GWHGAORA056305, GWHGAORA064026
